Organism: Actinomadura rudentiformis. Proteins placed by automatic annotation (unreviewed entries).

Other members. Genes: F8566_39375 (A0A6H9YLJ0), F8566_32605 (A0A6H9YVM6)

Pathway: protein glycosylation (protein modification) in Actinomadura rudentiformis.
